AGORA2 Arthrobacter castelli DSM 16402: Fructose and mannose metabolism
Organism: Arthrobacter castelli DSM 16402
15 reactions and 20 genes.

- ATP + L-fucose → ADP + L-Fucose 1-phosphate + H+ in the cytosol. Fucokinase (EC 2.7.1.52), encoded by g.207043.CDS.4431 or g.207043.CDS.3216. MetaNetX MNXR99595.
- GDP + H+ + D-Mannose 1-phosphate → GDP-alpha-D-mannose(2-) + phosphate in the cytosol. Mannose-1-Phosphate Guanylyltransferase (GDP) (EC 2.7.7.22), encoded by g.207043.CDS.1122 or g.207043.CDS.1122. Rhea 12908; KEGG R00883; MetaNetX MNXR101376.
- D-Mannitol + NAD+ ⇌ D-Fructose + H+ + NADH in the cytosol. D-mannitol dehydrogenase (EC 1.1.1.67, 1.1.1.11), encoded by g.207043.CDS.2333. MetaNetX MNXR79224.
- ATP + D-Fructose → ADP + D-Fructose 6-phosphate + H+ in the cytosol. Hexokinase (D-Fructose:ATP) (EC 2.7.1.1, 2.7.1.4), encoded by g.207043.CDS.4315. KEGG R00867; MetaNetX MNXR100614.
- D-Fructose 6-phosphate + phosphate → Acetyl phosphate + D-Erythrose 4-phosphate + H2O in the cytosol. D-Fructose-6-phosphate D-erythrose-4-phosphate-lyase (EC 4.1.2.22), encoded by g.207043.CDS.4360. MetaNetX MNXR84793.
- D-Mannose 6-phosphate ⇌ D-Fructose 6-phosphate in the cytosol. Mannose-6-Phosphate Isomerase (EC 5.3.1.8), encoded by g.207043.CDS.1495. KEGG R01819; MetaNetX MNXR101382.
- ATP + D-Fructose → ADP + D-Fructose 1-phosphate + H+ in the cytosol. Ketohexokinase (EC 2.7.1.3), encoded by g.207043.CDS.1478 or g.207043.CDS.333. Rhea 18148; KEGG R00866; MetaNetX MNXR100936.
- D-Fructose 1-phosphate ⇌ Dihydroxyacetone phosphate + D-Glyceraldehyde in the cytosol. D-Fructose 1-Phosphate D-Glyceraldehyde-3-Phosphate-Lyase (EC 4.1.2.13), encoded by g.207043.CDS.2461. Rhea 30854; KEGG R02568; MetaNetX MNXR99460.
- L-Rhamnulose 1-phosphate ⇌ Dihydroxyacetone phosphate + (S)-lactaldehyde in the cytosol. Rhamnulose-1-phosphate aldolase (EC 4.1.2.19), encoded by (g.207043.CDS.1906 and g.207043.CDS.1906) or g.207043.CDS.4360. MetaNetX MNXR84117.
- ATP + D-Glyceraldehyde → ADP + Glyceraldehyde 3-phosphate + H+ in the cytosol. Triokinase (EC 2.7.1.28), encoded by g.207043.CDS.2784 or g.207043.CDS.4251. KEGG R01059; MetaNetX MNXR104940.
- D-glucose ⇌ D-Fructose in the cytosol. xylose isomerase (EC 5.3.1.5), encoded by g.207043.CDS.2406 or g.207043.CDS.751. MetaNetX MNXR93649.
- D-Mannose 1-phosphate ⇌ D-Mannose 6-phosphate in the cytosol. Phosphomannomutase (EC 5.4.2.8), encoded by g.207043.CDS.1052. Rhea 11143; KEGG R01818; MetaNetX MNXR101729.
- L-Rhamnose ⇌ L-Rhamnulose in the cytosol. L-rhamnose isomerase (EC 5.3.1.14), encoded by g.207043.CDS.1064 or g.207043.CDS.1064. MetaNetX MNXR4630.
- ATP + L-Rhamnulose → ADP + H+ + L-Rhamnulose 1-phosphate in the cytosol. rhamnulokinase (EC 2.7.1.5), encoded by g.207043.CDS.1516. MetaNetX MNXR4631.
- NAD+ + D-glucitol → D-Fructose + H+ + NADH in the cytosol. D-Sorbitol Dehydrogenase (D-Fructose Producing) (EC 1.1.1.14, 1.1.1.15), encoded by g.207043.CDS.1577 or g.207043.CDS.1283. KEGG R00875; MetaNetX MNXR104283.

Genes: g.207043.CDS.4360, g.207043.CDS.2461, g.207043.CDS.4431, g.207043.CDS.3216, g.207043.CDS.4315, g.207043.CDS.1478, g.207043.CDS.333, g.207043.CDS.1122, g.207043.CDS.1495, g.207043.CDS.2333, g.207043.CDS.1052, g.207043.CDS.1064, g.207043.CDS.1516, g.207043.CDS.1906, g.207043.CDS.1577, g.207043.CDS.1283, g.207043.CDS.2784, g.207043.CDS.4251, g.207043.CDS.2406, g.207043.CDS.751